Starch and sucrose metabolism - Mucilaginibacter gossypii
KEGG pathway mgos00500
Organism: Mucilaginibacter gossypii (Prokaryotes > Bacteria > Bacteroidota > Mucilaginibacter)
The steps and any description are KEGG's general ones. This genome's genes are matched to them by orthology.
Class: Metabolism > Carbohydrate metabolism

## Glycogen biosynthesis, glucose-1P => glycogen/starch (module M00854, complete in this genome)
(1) D-Glucose 1-phosphate => UDP-glucose. Reaction R00289. No gene is listed for this step.
(2) UDP-glucose => Amylose. UDP-glucose + Amylose <=> UDP + Amylose (R00292, EC 2.4.1.11). Catalysed by glycogen synthase: DIU38_012935.
(3) From the substrate of step 1: D-Glucose 1-phosphate => ADP-glucose. ATP + D-Glucose 1-phosphate <=> Diphosphate + ADP-glucose (R00948, EC 2.7.7.27). Catalysed by glucose-1-phosphate adenylyltransferase: DIU38_028360.
(4) ADP-glucose => Amylose. ADP-glucose + Amylose <=> ADP + Amylose (R02421, EC 2.4.1.21). Catalysed by starch synthase: DIU38_024010, DIU38_028365.
(5) Amylose <=> Starch (R02110, EC 2.4.1.18). Catalysed by 1,4-alpha-glucan branching enzyme: glgB (DIU38_017465), DIU38_032750.

## Glycogen degradation, glycogen => glucose-6P (module M00855, partly present)
(1) Starch => D-Glucose 1-phosphate. Starch + Orthophosphate <=> Amylose + D-Glucose 1-phosphate (R02111, EC 2.4.1.1). Catalysed by glycogen phosphorylase: glgP (DIU38_008875).
(2) D-Glucose 1-phosphate <=> D-Glucose 6-phosphate (R08639, EC 5.4.2.2). Catalysed by phosphoglucomutase: DIU38_011030.

## Further reactions
* D-Glucose 1-phosphate => CDP-glucose. CTP + D-Glucose 1-phosphate <=> Diphosphate + CDP-glucose (R00956, EC 2.7.7.33). Catalysed by glucose-1-phosphate cytidylyltransferase: rfbF (DIU38_000360).
* D-Glucose => D-Glucose 6-phosphate. ATP + D-Glucose <=> ADP + D-Glucose 6-phosphate (R00299, EC 2.7.1.2). Catalysed by glucokinase: DIU38_013440, DIU38_023450.
* alpha,alpha-Trehalose => D-Glucose. alpha,alpha-Trehalose + H2O <=> 2 D-Glucose (R00010, EC 3.2.1.28). Catalysed by alpha,alpha-trehalase: treF (DIU38_010980).
* beta-D-Glucose 1-phosphate <=> D-Glucose 6-phosphate (R11310, EC 5.4.2.6). Catalysed by beta-phosphoglucomutase: pgmB (DIU38_017495).
* D-Glucose 6-phosphate <=> D-Fructose 6-phosphate (R00771, EC 5.3.1.9). Catalysed by glucose-6-phosphate isomerase: DIU38_030730.
* UDP-glucose + D-Glucose 6-phosphate => alpha,alpha'-Trehalose 6-phosphate. UDP-glucose + alpha-D-Glucose 6-phosphate <=> UDP + alpha,alpha'-Trehalose 6-phosphate (R02737, EC 2.4.1.15). Catalysed by trehalose 6-phosphate synthase/phosphatase: DIU38_010610.
* alpha,alpha'-Trehalose 6-phosphate => alpha,alpha-Trehalose. alpha,alpha'-Trehalose 6-phosphate + H2O <=> alpha,alpha-Trehalose + Orthophosphate (R02778, EC 3.1.3.12). Catalysed by trehalose 6-phosphate synthase/phosphatase: DIU38_010610.
* Cellobiose => D-Glucose. Cellobiose + H2O <=> 2 D-Glucose (R00306, EC 3.2.1.21). Catalysed by beta-glucosidase: DIU38_002735, DIU38_004925, DIU38_006995, bglX (DIU38_017380), DIU38_018320, DIU38_024820, DIU38_024825; beta-glucosidase: DIU38_011510.
* Cellulose => Cellodextrin. Cellulose + H2O <=> Cellulose + Cellodextrin (R11307, EC 3.2.1.4). Catalysed by endoglucanase: DIU38_002765, DIU38_002790, DIU38_011725, DIU38_017140.
* Cellodextrin => Cellobiose + D-Glucose. Cellodextrin + (n-2) H2O <=> (n-2) D-Glucose + Cellobiose (R02887, EC 3.2.1.21). Catalysed by beta-glucosidase: DIU38_002735, DIU38_004925, DIU38_006995, bglX, DIU38_018320, DIU38_024820, DIU38_024825; beta-glucosidase: DIU38_011510.
* Cellodextrin <=> Cellobiose (R11308, EC 3.2.1.4). Catalysed by endoglucanase: DIU38_002765, DIU38_002790, DIU38_011725, DIU38_017140.
* Starch <=> Dextrin + Maltose (R02112, EC 3.2.1.1). Catalysed by alpha-amylase: DIU38_024080.
* Maltose => D-Glucose. Maltose + H2O <=> 2 D-Glucose (R00028, EC 3.2.1.20). Catalysed by alpha-glucosidase: DIU38_002710, DIU38_017475, DIU38_019580, DIU38_020095, DIU38_020100, DIU38_030345.
* Maltose => D-Glucose + beta-D-Glucose 1-phosphate. Maltose + Orthophosphate <=> D-Glucose + beta-D-Glucose 1-phosphate (R01555, EC 2.4.1.8). Catalysed by maltose phosphorylase: DIU38_017490.
* Dextrin => D-Glucose. Dextrin + H2O <=> D-Glucose + Dextrin (R01791, EC 3.2.1.10). Catalysed by oligo-1,6-glucosidase: DIU38_025085.
* Maltodextrin => Maltose. Maltodextrin + H2O <=> Maltose (R11262, EC 3.2.1.1). Catalysed by alpha-amylase: DIU38_024080.
* Sucrose => D-Glucose + D-Fructose. Sucrose + H2O <=> D-Fructose + D-Glucose (R00801, EC 3.2.1.10, 3.2.1.20). Catalysed by oligo-1,6-glucosidase: DIU38_025085; alpha-glucosidase: DIU38_002710, DIU38_017475, DIU38_019580, DIU38_020095, DIU38_020100, DIU38_030345.
* D-Fructose => D-Fructose 6-phosphate. ATP + D-Fructose <=> ADP + D-Fructose 6-phosphate (R00760, EC 2.7.1.4). Catalysed by fructokinase: DIU38_030120, DIU38_031005.
* Isomaltose => D-Glucose. Isomaltose + H2O <=> alpha-D-Glucose + D-Glucose (R01718, EC 3.2.1.10). Catalysed by oligo-1,6-glucosidase: DIU38_025085.
* beta-D-Glucoside => D-Glucose. beta-D-Glucoside + H2O <=> D-Glucose + ROH (R03527, EC 3.2.1.21). Catalysed by beta-glucosidase: DIU38_002735, DIU38_004925, DIU38_006995, bglX, DIU38_018320, DIU38_024820, DIU38_024825; beta-glucosidase: DIU38_011510.

## Modules complete in this genome
* Glycogen biosynthesis, glucose-1P => glycogen/starch (M00854)
